Reactions with no subsystem in Arcobacter lekithochrous LFT 1 7
Subsystem of EMBL GEMs Arcobacter lekithochrous LFT 1 7, a genome-scale metabolic model of Arcobacter lekithochrous LFT 1 7. It holds 20 reactions and 11 genes.

reaction | equation | compartment | EC | gene rule | PMID
CYSTS_2: Cystathionine b synthase | L-Homocysteine + L-Serine → H2O + L Cystathionine | cytosol | - | - | -
CYSTGL_1: Cystathionine g lyase | H2O + L Cystathionine → 2-Oxobutanoate + L-Cysteine + Ammonium | cytosol | - | WP_071627386.1 | -
SCYSSL_1: SCYSSL | 2 Reduced glutathione + S-Sulfo-L-cysteine ⇌ L-Cysteine + Oxidized glutathione + H+ + Sulfite | cytosol | - | - | -
Growth: Biomass reaction | 0.000215957 10-Formyltetrahydrofolate + 0.497466 L-Alanine + 0.000215957 S-Adenosyl-L-methionine + 0.286451 L-Arginine + 0.233442 L-Asparagine + 0.233442 L-Aspartate + 52.4155 ATP + 0.00504062 Calcium + 0.00504062 Chloride + 0.000557809 CoA + 9.68419e-05 Co2+ + 0.129292 CTP + 0.000686609 Cu2+ + 0.0886878 L-Cysteine + 0.0253397 DATP + 0.0261638 DCTP + 0.0261638 DGTP + 0.0253397 DTTP + 0.000215957 FAD + 0.00650293 Fe2+ + 0.00756142 Fe3+ + 0.254849 L-Glutamine + 0.254849 L-Glutamate + 0.59329 Glycine + 0.208303 GTP + 47.0666 H2O + 0.0917461 L-Histidine + 0.281354 L-Isoleucine + 0.189029 Potassium + 0.436303 L-Leucine + 0.332324 L-Lysine + 0.148832 L-Methionine + 0.00840103 Magnesium + 0.000215957 5,10-Methylenetetrahydrofolate + 0.000669178 Mn2+ + 9.68419e-05 Menaquinol 8 + 0.00177318 NAD+ + 0.000432883 NADP+ + 0.179414 L-Phenylalanine + 0.214074 L-Proline + 0.000215957 Pyridoxal 5'-phosphate + 0.000215957 Riboflavin + 0.208977 L-Serine + 0.004201 Sulfate + 0.000215957 5,6,7,8-Tetrahydrofolate + 0.000215957 Thiamine diphosphate + 0.245675 L-Threonine + 0.0550478 L-Tryptophan + 0.133541 L-Tyrosine + 0.0968419 Undecaprenyl-diphospho-N-acetylmuramoyl-(N-acetylglucosamine)-L-ala-D-glu-meso-2,6-diaminopimeloyl-D-ala-D-ala + 0.139553 UTP + 0.409798 L-Valine + 0.000330231 Zinc → 52.2462 ADP + 52.2462 H+ + 52.242 Phosphate + 0.749462 Diphosphate | cytosol | - | - | -
FRNDPR2r_1: Ferredoxin : nadp reductase | H+ + NADH + 2 NADP+ + Ferredoxin (reduced form 4:2) → NAD+ + 2 NADPH + Ferredoxin (oxidized form 4:2) | cytosol | - | WP_071626565.1 | -
GTHPe_1: Glutathione peroxidase | Oxidized glutathione + 2 H2O ⇌ 2 Reduced glutathione + Hydrogen peroxide | extracellular space | - | WP_071627310.1 | -
HACD1_2: 3 hydroxyacyl CoA dehydrogenase  acetoacetyl CoA | Acetoacetyl-CoA + H+ + NADH ⇌ NAD+ + S 3 Hydroxybutyryl CoA | cytosol | - | WP_071626601.1 | -
ECOAH1_2: 3 hydroxyacyl CoA dehydratase  3 hydroxybutanoyl CoA | S 3 Hydroxybutyryl CoA ⇌ Crotonoyl-CoA + H2O | cytosol | - | - | -
ICH: IMP cyclohydrolase | 5-Formamido-1-(5-phospho-D-ribosyl)imidazole-4-carboxamide → H2O + IMP | cytosol | 3.5.4.10 | WP_071627037.1 | -
KAT2: 3-ketoacyl-CoA thiolase | 3-Oxohexanoyl-CoA + CoA → Acetyl-CoA + Butanoyl-CoA | cytosol | 2.3.1.9 | WP_071625815.1 | -
KAT3: 3-ketoacyl-CoA thiolase | 3-Oxooctanoyl-CoA + CoA → Acetyl-CoA + Hexanoyl-CoA (n-C6:0CoA) | cytosol | 2.3.1.9 | WP_071625815.1 | -
KAT4: 3-ketoacyl-CoA thiolase | 3-Oxodecanoyl-CoA + CoA → Acetyl-CoA + Octanoyl-CoA (n-C8:0CoA) | cytosol | 2.3.1.9 | WP_071625815.1 | -
KAT5: 3-ketoacyl-CoA thiolase | 3-Oxododecanoyl-CoA + CoA → Acetyl-CoA + Decanoyl-CoA (n-C10:0CoA) | cytosol | 2.3.1.9 | WP_071625815.1 | -
KAT6: 3-ketoacyl-CoA thiolase | 3-Oxotetradecanoyl-CoA + CoA → Acetyl-CoA + Dodecanoyl-CoA (n-C12:0CoA) | cytosol | 2.3.1.9 | WP_071625815.1 | -
KAT7: 3-ketoacyl-CoA thiolase | 3-Oxohexadecanoyl-CoA + CoA → Acetyl-CoA + Tetradecanoyl-CoA (n-C14:0CoA) | cytosol | 2.3.1.9 | WP_071625815.1 | -
KDOCT | CTP + 3-Deoxy-D-manno-2-octulosonate → CMP-3-deoxy-D-manno-octulosonate + Diphosphate | cytosol | 2.7.7.38 | WP_071625496.1 | -
NCTPPRT: Nicotinate phosphoribosyltransferase | Nicotinate D-ribonucleotide + Diphosphate ⇌ H+ + Nicotinate + 5-Phospho-alpha-D-ribose 1-diphosphate | cytosol | - | - | -
NOX: NADH oxidase | H+ + NADH + O2 → Hydrogen peroxide + NAD+ | cytosol | 1.6.3.3 | WP_071625082.1 and WP_071625084.1 | -
OP4ENH3 | H2O + 2-Oxopent-4-enoate → 4-Hydroxy-2-oxopentanoate | cytosol | 4.2.1.80 | WP_071627934.1 | -
HOPNTAL3 | 4-Hydroxy-2-oxopentanoate → Acetaldehyde + Pyruvate | cytosol | 4.1.3.39 | WP_071627859.1 | -

Genes: WP_071627386.1, WP_071626565.1, WP_071627310.1, WP_071626601.1, WP_071627859.1, WP_071627037.1, WP_071625815.1, WP_071625496.1, WP_071625082.1, WP_071625084.1, WP_071627934.1